Pathway: Propanoate metabolism - Dehalogenimonas formicexedens
KEGG pathway dfo00640
Organism: Dehalogenimonas formicexedens (Prokaryotes > Bacteria > Chloroflexota > Dehalogenimonas)
Genes are placed on KEGG's reference pathway by orthology. The organism may not use every step.
Class: Metabolism > Carbohydrate metabolism

## Reactions
  Propanoyl-CoA <=> Propionyladenylate. Propionyladenylate + CoA <=> AMP + Propanoyl-CoA (R00926, EC 6.2.1.1). Catalysed by acetyl-CoA synthetase: acs (Dform_01190).
  Propionyladenylate <=> Propanoate. ATP + Propanoate <=> Diphosphate + Propionyladenylate (R01354, EC 6.2.1.1). Catalysed by acetyl-CoA synthetase: acs.
  Propanoyl-CoA => 2-Oxobutanoate. 2 Oxidized ferredoxin + 2-Oxobutanoate + CoA <=> 2 Reduced ferredoxin + Propanoyl-CoA + CO2 + 2 H+ (R01199, EC 1.2.7.1). Catalysed by pyruvate ferredoxin oxidoreductase alpha subunit: porA (Dform_00780); pyruvate ferredoxin oxidoreductase beta subunit: porB (Dform_00781); pyruvate ferredoxin oxidoreductase delta subunit: porD (Dform_00779); pyruvate ferredoxin oxidoreductase gamma subunit: porG (Dform_00778).
  Glycerone phosphate => Methylglyoxal. Glycerone phosphate <=> Methylglyoxal + Orthophosphate (R01016, EC 4.2.3.3). Catalysed by methylglyoxal synthase: mgsA (Dform_01619).
